dopamine signaling pathway
Chinchilla lanigera, Rat Genome Database Pathway Ontology annotations

Dopamine signaling plays important roles in processes such as motivation, learning and movement. It also plays several roles in the periphery as a modulator of renal, cardiovascular and endocrine systems. Dopamine signals to a family of at least 5 receptors that are classified into two subfamilies that couple to distinct G proteins to elicit diverse downstream events. Deregulation of the pathway has been implicated in several neuropsychiatric and neurological disorders.

Identifier: PW:0000394
Parent terms: is a neuron-to-neuron signaling pathway via the chemical synapse; is a catecholamine signaling pathway; is a chemical compound signaling pathway
Child terms with annotated genes: dopamine signaling pathway via D1 family of receptors (18); dopamine signaling pathway via D2 family of receptors (16)
Evidence codes: ISO sequence orthology

Genes annotated directly (22):
- Prkacb (protein kinase cAMP-activated catalytic subunit beta): ISO PMID:21927600
- Ppp3cb (protein phosphatase 3 catalytic subunit beta): ISO PMID:21927600
- Ppp2cb (protein phosphatase 2 catalytic subunit beta): ISO PMID:21927600
- Drd1 (dopamine receptor D1): ISO PMID:17314300; ISO PMID:25671228
- Ppp1r1b (protein phosphatase 1 regulatory inhibitor subunit 1B): ISO PMID:21303898
- Ppp3cc (protein phosphatase 3 catalytic subunit gamma): ISO PMID:21927600
- Ppp2ca (protein phosphatase 2 catalytic subunit alpha): ISO PMID:21927600
- Ppp3ca (protein phosphatase 3 catalytic subunit alpha): ISO PMID:21927600
- Drd5 (dopamine receptor D5): ISO PMID:25671228
- Drd3 (dopamine receptor D3): ISO PMID:16490190
- Csnk1a1 (casein kinase 1 alpha 1): ISO PMID:21927600
- Ppp2r3a (protein phosphatase 2 regulatory subunit B''alpha): ISO PMID:21927600
- Ppp1cc (protein phosphatase 1 catalytic subunit gamma): ISO PMID:21927600
- Ppp1ca (protein phosphatase 1 catalytic subunit alpha): ISO PMID:21927600
- Ptpn5 (protein tyrosine phosphatase non-receptor type 5): ISO PMID:21303898
- Ppp1cb (protein phosphatase 1 catalytic subunit beta): ISO PMID:21927600
- Drd4 (dopamine receptor D4): ISO PMID:17314300
- Drd2 (dopamine receptor D2): ISO PMID:12121979; ISO PMID:25671228
- Cdk5 (cyclin dependent kinase 5): ISO PMID:21927600
- Ppp2r5d (protein phosphatase 2 regulatory subunit B'delta): ISO PMID:21927600
- Src (SRC proto-oncogene, non-receptor tyrosine kinase): ISO PMID:16529858
- Prkaca (protein kinase cAMP-activated catalytic subunit alpha): ISO PMID:21927600

Further genes annotated to more specific terms (17):
Gnao1, Rgs7bp, Gnal, Arrb2, Adcy2, Rgs2, Grk2, Gnai2, Rgs4, Rgs9, Grk5, Rgs7, Grk6, Grk3, Arrb1, Gng12, Gnb1
